L-asparagine biosynthesis in Coprobacillus cateniformis

Class: Amino-acid biosynthesis. Proteins placed by automatic annotation (unreviewed entries).

Sub-pathway: L-asparagine from L-aspartate (ammonia route)
Step 1 of 1: aspartate--ammonia ligase (EC 6.3.1.1). Genes: asnA (HMPREF9488_00049, E7G5L1)
  L-aspartate + NH4(+) + ATP = L-asparagine + AMP + diphosphate + H(+) [RHEA:11372]
